Organism: Arabidopsis thaliana
Source: PlantRegMap
Method: promoter motif matches that lie in conserved elements or pass the FunTFBS conservation filter

Targets with a functional binding site (FunTFBS) (30):
AT2G30032, AT5G46960, AT1G20040, CYP59, SULTR1;2, AT5G38990, AT1G28250, AT1G09370, AT1G74440, LHT7, WAK4, AT4G30230, AT1G80130, AT1G67050, AT1G53710, CHX16, WDR5b, AT1G15530, AT1G30550, AT4G33910, AT1G13310, HYD1, EMB2766, AT1G74840, AT5G39645,
AT4G15053, HB20, AT1G70500, AT1G77290, AT1G23460

Targets with a motif in a conserved element (184):
ABCC6, AIR12, APC2, APPR6, AT1G01440, AT1G03370, AT1G04778, AT1G05220, AT1G07520, AT1G07870, AT1G10652, AT1G11320, AT1G11820, AT1G14260, AT1G14340, AT1G19240, AT1G26650, AT1G34420, AT1G55270, AT1G59570, AT1G59910, AT1G61370, AT1G61475, AT1G61490, AT1G61500,
AT1G61750, AT1G68920, AT1G69480, AT1G71015, AT1G72120, AT1G75230, AT1G76440, AT1G77370, AT1G80325, AT2G02960, AT2G07678, AT2G07701, AT2G07706, AT2G07707, AT2G07719, AT2G07741, AT2G07835, AT2G18010, AT2G18162, AT2G20150, AT2G20760, AT2G21045, AT2G21160, AT2G21230, AT2G22760,
AT2G23450, AT2G33710, AT2G34250, AT2G40113, AT3G01580, AT3G01590, AT3G02650, AT3G03610, AT3G04184, AT3G04732, AT3G05830, AT3G09925, AT3G09930, AT3G13594, AT3G13880, AT3G15534, AT3G21351, AT3G22845, AT3G24332, AT3G43500, AT3G47000, AT3G50400, AT3G50790, AT3G54100, AT3G55470,
AT3G55690, AT3G56250, AT3G62510, AT4G02055, AT4G18670, AT4G19006, AT4G21920, AT4G22030, AT4G22640, AT4G27745, AT4G28290, AT4G28460, AT4G29735, AT4G31130, AT4G32000, AT4G33590, AT4G35170, AT4G35660, AT4G38140, AT5G03610, AT5G03870, AT5G07135, AT5G12300, AT5G13890, AT5G15740,
AT5G21090, AT5G37070, AT5G37240, AT5G37860, AT5G40250, AT5G40510, AT5G44090, AT5G47860, AT5G49760, AT5G51520, AT5G52930, AT5G56350, AT5G58720, AT5G61720, AT5G62260, AT5G66530, ATL63, ATMG00260, ATMG00400, ATMG00410, ATMG00610, ATMG00920, atp6-2, atp8, bZIP2,
CCD7, CCR4, CML37, CPK25, CSLD6, CYCA2;3, CYCD3;3, EMB2083, EMB2788, EXPA14, FUS3, GATL6, GCL2, GONST4, HAT22, HAT9, HB22, HB51, KEA6, KOR2, KT1, MKK2, MPK17, MPK2, MSS1,
MYB3R-3, MYB80, NDB2, ndhI, NSL1, ORP1A, PHT1;4, PP2-B14, PP2C5, PPC4, PROPEP3, PSD2, PSK6, PSY1R, PTAC3, PUP10, RBK2, RLP2, rpl2, RPS2, SCL1, scpl16, SLAH4, STP7, TAC1,
TGG1, TPS9, TRA2, TT12, VPS60.1, VSR5, WRKY25, XEG113, ZIP1

Regulon: WRKY62 targets
Transcription factor gene: AT5G01900
Family: WRKY
Product: WRKY DNA-binding protein 62
